Urea cycle in Sulfitobacter alexandrii

Class: Nitrogen metabolism. Proteins placed by automatic annotation (unreviewed entries).

Sub-pathway: L-ornithine and urea from L-arginine
Step 1 of 1: arginase (EC 3.5.3.1). Genes: BOO69_09395 (A0A1J0WH14)
  L-arginine + H2O = urea + L-ornithine [RHEA:20569]
